Dimethylallyl diphosphate biosynthesis in Flavobacterium saccharophilum

Class: Isoprenoid biosynthesis. Proteins placed by automatic annotation (unreviewed entries).

Other members. Genes: SAMN05444366_3641 (A0A1M7K4R6)
